MapMan bin: Cell cycle organisation > mitosis and meiosis > sister chromatid separation > spindle assembly checkpoint machinery > checkpoint protein (MAD2)
Species: Petunia axillaris
Database: MapMan bin assignment (PLAZA 5.0)
Identifier: 13.3.4.5.4
Parent bin: Cell cycle organisation > mitosis and meiosis > sister chromatid separation > spindle assembly checkpoint machinery

Genes assigned to this bin (1):
- Peaxi162Scf00128g00833
